L-histidine degradation into L-glutamate in Novosphingobium guangzhouense

Class: Amino-acid degradation. Proteins placed by automatic annotation (unreviewed entries).

Sub-pathway: N-formimidoyl-L-glutamate from L-histidine
Step 1 of 3: histidine ammonia-lyase (EC 4.3.1.3). Genes: hutH (A8V01_00435, A0A2K2G6U0)
  L-histidine = trans-urocanate + NH4(+) [RHEA:21232]
Step 2 of 3: urocanate hydratase (EC 4.2.1.49). Genes: hutU (A8V01_00425, A0A2K2G6M7)
  4-imidazolone-5-propanoate = trans-urocanate + H2O [RHEA:13101]
Step 3 of 3: imidazolonepropionase (EC 3.5.2.7). Genes: hutI (A8V01_00440, A0A2K2G776)
  4-imidazolone-5-propanoate + H2O = N-formimidoyl-L-glutamate [RHEA:23660]
